Organism: Amedibacterium intestinale. Proteins placed by automatic annotation (unreviewed entries).

Sub-pathway: L-cysteine from L-serine
Step 1 of 2: serine O-acetyltransferase (EC 2.3.1.30). Genes: cysE (Aargi30884_02110, A0A6N4TEE3)
  L-serine + acetyl-CoA = O-acetyl-L-serine + CoA [RHEA:24560]
Step 2 of 2: cysteine synthase (EC 2.5.1.47). Genes: cysK (Aargi30884_02100, A0A6N4TF23)
  O-acetyl-L-serine + hydrogen sulfide = L-cysteine + acetate [RHEA:14829]

Pathway: L-cysteine biosynthesis (amino-acid biosynthesis) in Amedibacterium intestinale.
